Bacterial chemotaxis - Methylophaga frappieri
KEGG pathway mec02030
Organism: Methylophaga frappieri (Prokaryotes > Bacteria > other Gammaproteobacteria > Methylophaga)
Derived from the reference map by orthology, which does not show that the pathway is active here.
Only part of this genome's gene assignments is listed here.
Class: Cellular Processes > Cell motility

[Interactions and regulation (reference wiring, genes placed by orthology)]
  Q7C_1267 [cheA]/Q7C_2354 [cheA] activates Q7C_1268 [cheB] and Q7C_1023 [cheV] by phosphorylation.
  The complex of Q7C_1255 [fliN] + Q7C_1254 [fliM] + Q7C_2348 [fliG] acts indirectly on Q7C_1269 [motA]/Q7C_2518 [motA].

[Genes]
  Q7C_2278: Chemotaxis protein methyltransferase CheR [K00575; EC 2.1.1.80]
  Q7C_2348: flagellar motor switch protein FliG [K02410]
  Q7C_1254: flagellar motor switch protein FliM [K02416]
  Q7C_1255: flagellar motor switch protein FliN [K02417]
  Q7C_1269: Flagellar motor rotation protein MotA [K02556]
  Q7C_2518: Flagellar motor rotation protein MotA [K02556]
  Q7C_1267: Signal transduction histidine kinase CheA [K03407; EC 2.7.13.3]
  Q7C_2354: Signal transduction histidine kinase CheA [K03407; EC 2.7.13.3]
  Q7C_1271: purine-binding chemotaxis protein CheW [K03408]
  Q7C_1268: Chemotaxis response regulator protein-glutamate methylesterase CheB [K03412; EC 3.1.1.61, 3.5.1.44]
  Q7C_1266: chemotaxis protein CheZ [K03414]
  Q7C_1023: two-component system, chemotaxis family, chemotaxis protein CheV [K03415]
